beta-Alanine metabolism - Xiphophorus couchianus (Monterrey platyfish)
KEGG pathway xco00410
Organism: Xiphophorus couchianus (Monterrey platyfish) (Eukaryotes > Animals > Fishes > other Teleostei)
Genes are placed on KEGG's reference pathway by orthology. The organism may not use every step.
Class: Metabolism > Metabolism of other amino acids

Pyrimidine degradation, uracil => beta-alanine, thymine => 3-aminoisobutanoate (module M00046, complete in this genome)
Step 1: Uracil <=> 5,6-Dihydrouracil. 5,6-Dihydrouracil + NADP+ <=> Uracil + NADPH + H+ (R00978, EC 1.3.1.2). Catalysed by dihydropyrimidine dehydrogenase (NADP+): dpydb (114146947).
Step 2: 5,6-Dihydrouracil <=> 3-Ureidopropionate. 5,6-Dihydrouracil + H2O <=> 3-Ureidopropionate (R02269, EC 3.5.2.2). Catalysed by dihydropyrimidinase: dpys (114145572).
Step 3: 3-Ureidopropionate <=> beta-Alanine. 3-Ureidopropionate + H2O <=> beta-Alanine + CO2 + Ammonia (R00905, EC 3.5.1.6). Catalysed by beta-ureidopropionase: upb1 (114155157).
Step 4: New starting compound: Thymine => (R)-5,6-Dihydrothymine. (R)-5,6-Dihydrothymine + NADP+ <=> Thymine + NADPH + H+ (R01415, EC 1.3.1.2). Catalysed by dihydropyrimidine dehydrogenase (NADP+): dpydb.
Step 5: (R)-5,6-Dihydrothymine => (R)-3-Ureidoisobutyrate. (R)-5,6-Dihydrothymine + H2O <=> (R)-3-Ureidoisobutyrate (R03055, EC 3.5.2.2). Catalysed by dihydropyrimidinase: dpys.
Step 6: (R)-3-Ureidoisobutyrate => (R)-3-Amino-2-methylpropanoate. (R)-3-Ureidoisobutyrate + H2O <=> (R)-3-Amino-2-methylpropanoate + CO2 + Ammonia (R04666, EC 3.5.1.6). Catalysed by beta-ureidopropionase: upb1.

Malonate semialdehyde pathway, propanoyl-CoA => acetyl-CoA (module M00013, partly present)
Step 1: Propanoyl-CoA <=> Propenoyl-CoA. Electron-transferring flavoprotein + Propanoyl-CoA <=> Reduced electron-transferring flavoprotein + Propenoyl-CoA (R04432, EC 1.3.8.1). Catalysed by butyryl-CoA dehydrogenase: acads (114149491). Alternatively: Propanoyl-CoA + Oxygen <=> Propenoyl-CoA + Hydrogen peroxide (R12356, EC 1.3.3.6). Catalysed by acyl-CoA oxidase: acox1 (114144967), acox3 (114157406).
Step 2: Propenoyl-CoA <=> 3-Hydroxypropionyl-CoA. 3-Hydroxypropionyl-CoA <=> Propenoyl-CoA + H2O (R03045, EC 4.2.1.17). Catalysed by enoyl-CoA hydratase: echs1 (114138350); enoyl-CoA hydratase / 3-hydroxyacyl-CoA dehydrogenase / 3,2-trans-enoyl-CoA isomerase: ehhadh (114148066); enoyl-CoA hydratase / long-chain 3-hydroxyacyl-CoA dehydrogenase: hadhab (114133804).
Step 3: 3-Hydroxypropionyl-CoA <=> 3-Hydroxypropanoate. 3-Hydroxypropanoate + CoA <=> 3-Hydroxypropionyl-CoA + H2O (R03158, EC 3.1.2.4). Catalysed by 3-hydroxyisobutyryl-CoA hydrolase: hibch (114147655).
Step 4: 3-Hydroxypropanoate <=> 3-Oxopropanoate. Reaction R01608. No gene is listed for this step.
Step 5: 3-Oxopropanoate => Acetyl-CoA. 3-Oxopropanoate + CoA + NAD+ <=> Acetyl-CoA + CO2 + NADH + H+ (R00705, EC 1.2.1.18, 1.2.1.27). Catalysed by malonate-semialdehyde dehydrogenase (acetylating) / methylmalonate-semialdehyde dehydrogenase: aldh6a1 (114134456), 114158333. Alternatively: 3-Oxopropanoate + CoA + NADP+ <=> Acetyl-CoA + CO2 + NADPH + H+ (R00706, EC 1.2.1.18). Catalysed by malonate-semialdehyde dehydrogenase (acetylating) / methylmalonate-semialdehyde dehydrogenase: aldh6a1, 114158333.

Further reactions
beta-Alanine <=> 3-Oxopropanoate. beta-Alanine + 2-Oxoglutarate <=> 3-Oxopropanoate + L-Glutamate (R00908, EC 2.6.1.19). Catalysed by 4-aminobutyrate aminotransferase / (S)-3-amino-2-methylpropionate transaminase: abat (114147610).
Carnosine => beta-Alanine + L-Histidine. Carnosine + H2O <=> beta-Alanine + L-Histidine (R01166, EC 3.4.13.18). Catalysed by cytosolic nonspecific dipeptidase: 114156569.
L-Aspartate => beta-Alanine. L-Aspartate <=> beta-Alanine + CO2 (R00489, EC 4.1.1.11, 4.1.1.15). Catalysed by glutamate decarboxylase: gad2 (114136936), 114146428, gad1 (114148486); sulfinoalanine decarboxylase / aspartate 1-decarboxylase: 114144184, 114144185, csad (114145009).
Malonyl-CoA => Acetyl-CoA. Malonyl-CoA <=> Acetyl-CoA + CO2 (R00233, EC 4.1.1.9). Catalysed by malonyl-CoA decarboxylase: mlycd (114153448).
Spermine => Spermidine + 3-Aminopropanal. Spermine + Oxygen + H2O <=> Spermidine + 3-Aminopropanal + Hydrogen peroxide (R09076, EC 1.5.3.16). Catalysed by spermine oxidase: smox (114144763).
3-Aminopropanal => beta-Alanine. 3-Aminopropanal + NAD+ + H2O <=> beta-Alanine + NADH + H+ (R00904, EC 1.2.1.3, 1.2.1.5). Catalysed by aldehyde dehydrogenase (NAD+): 114133458, 114133459, aldh16a1 (114148497), aldh2 (114152492), aldh3a2b (114152960); aldehyde dehydrogenase (NAD(P)+): aldh3b1 (114147611), aldh3b4 (114154452); aldehyde dehydrogenase family 9 member A1: aldh9a1b (114145904), aldh9a1a.1 (114151030); aldehyde dehydrogenase family 7 member A1: aldh7a1 (114150635).
4-Aminobutyraldehyde => 4-Aminobutanoate. 4-Aminobutyraldehyde + NAD+ + H2O <=> 4-Aminobutanoate + NADH + H+ (R02549, EC 1.2.1.3). Catalysed by aldehyde dehydrogenase (NAD+): 114133458, 114133459, aldh16a1, aldh2, aldh3a2b; aldehyde dehydrogenase family 9 member A1: aldh9a1b, aldh9a1a.1; aldehyde dehydrogenase family 7 member A1: aldh7a1.
1,3-Diaminopropane => 3-Aminopropanal. 1,3-Diaminopropane + Oxygen + H2O <=> 3-Aminopropanal + Ammonia + Hydrogen peroxide (R03139, EC 1.4.3.21). Catalysed by primary-amine oxidase: aoc2 (114148166).

Compounds on the reference map, across all species
Acetyl-CoA; L-Aspartate; Malonyl-CoA; beta-Alanine; Propanoyl-CoA; Uracil; L-Histidine; 3-Oxopropanoate; Spermidine; 4-Aminobutanoate; Malonate; Carnosine; 5,6-Dihydrouracil; 4-Aminobutyraldehyde; Spermine; Propynoate; Pantothenate; Propenoyl-CoA; 1,3-Diaminopropane; 3-Hydroxypropanoate; N-Acetyl-beta-alanine; beta-Alanyl-N(pi)-methyl-L-histidine; beta-Alanyl-CoA; 3-Ureidopropionate; D-4'-Phosphopantothenate; Quinolinate; beta-Alanyl-L-arginine; beta-Alanyl-L-lysine; 3-Aminopropanal; 3-Hydroxypropionyl-CoA; beta-Nitropropanoate; 3-Aminopropiononitrile

Modules complete in this genome
Pyrimidine degradation, uracil => beta-alanine, thymine => 3-aminoisobutanoate (M00046)

Related pathways
Fatty acid biosynthesis; Pyrimidine metabolism; Alanine, aspartate and glutamate metabolism; Arginine and proline metabolism; Propanoate metabolism; Pantothenate and CoA biosynthesis
